Murein Recycling in Ferrithrix thermotolerans DSM 19514
Subsystem of EMBL GEMs Ferrithrix thermotolerans DSM 19514, a genome-scale metabolic model of Ferrithrix thermotolerans DSM 19514. It holds 11 reactions and 7 genes.
The model file names no subsystems; reactions are grouped by the subsystem or pathway that their identifiers have in BiGG, VMH, KEGG or MetaCyc, so a group may be only a fragment of its pathway.

1. D-alanine-D-alanine dipeptidase (ALAALAD), EC 3.4.13.22
   D-Alanyl-D-alanine + H2O -> 2 D-Alanine  (cytosol)
   Genes: WP_072789060.1

2. Murein D,D-endopeptidase (murein5px4p) (periplasm) (MDDEP3pp)
   H2O + Two disacharide linked murein units, pentapeptide crosslinked tetrapeptide (A2pm->D-ala) (middle of chain) -> Two linked disacharide pentapeptide and tetrapeptide murein units (uncrosslinked, middle of chain)  (periplasm)
   Genes: WP_084660152.1

3. Murein D,D-endopeptidase (murein4px4px4p) (periplasm) (MDDEP4pp)
   H2O + Three disacharide linked murein units (tetrapeptide crosslinked tetrapeptide (A2pm->D-ala) & tetrapeptide corsslinked tetrapeptide (A2pm->D-ala)) (middle of chain) -> Three disacharide linked murein units (tetrapeptide crosslinked tetrapeptide (A2pm->D-ala), one uncrosslinked tetrapaptide) (middle of chain)  (periplasm)
   Genes: WP_084660152.1

4. Murein lytic transglycosylase (murein4px4p4p) (periplasm) (MLTGY4pp)
   Three disacharide linked murein units (tetrapeptide crosslinked tetrapeptide (A2pm->D-ala), one uncrosslinked tetrapaptide) (middle of chain) -> N-Acetyl-D-glucosamine(anhydrous)N-Acetylmuramyl-tetrapeptide + Two disacharide linked murein units, tetrapeptide corsslinked tetrapeptide (A2pm->D-ala) (middle of chain)  (periplasm)
   Genes: WP_084660327.1

5. N-Acetyl-D-glucosamine(anhydrous)N-Acetylmuramyl-tetrapeptide amidase (periplasm) (AGM4PApp)
   N-Acetyl-D-glucosamine(anhydrous)N-Acetylmuramyl-tetrapeptide + H2O -> L-alanine-D-glutamate-meso-2,6-diaminoheptanedioate-D-alanine + N-Acetyl-D-glucosamine(anhydrous)N-Acetylmuramic acid  (periplasm)

6. N-Acetyl-D-glucosamine(anhydrous)N-Acetylmuramyl-tetrapeptide L,D-carboxypeptidase (periplasmic) (AGM4PCPpp)
   N-Acetyl-D-glucosamine(anhydrous)N-Acetylmuramyl-tetrapeptide + H2O -> D-Alanine + N-Acetyl-D-glucosamine(anhydrous)N-Acetylmuramyl-tripeptide  (periplasm)

7. N-Acetyl-D-glucosamine(anhydrous)N-Acetylmuramyl-tripeptide amidase (periplasm) (AGM3PApp)
   N-Acetyl-D-glucosamine(anhydrous)N-Acetylmuramyl-tripeptide + H2O -> L-alanine-D-glutamate-meso-2,6-diaminoheptanedioate + N-Acetyl-D-glucosamine(anhydrous)N-Acetylmuramic acid  (periplasm)

8. Tripeptide (LalaDgluMdap) transport via ABC system (periplasm) (3PEPTabcpp)
   ATP [cytosol] + H2O [cytosol] + L-alanine-D-glutamate-meso-2,6-diaminoheptanedioate [periplasm] -> L-alanine-D-glutamate-meso-2,6-diaminoheptanedioate [cytosol] + ADP [cytosol] + H+ [cytosol] + Phosphate [cytosol]
   Genes: WP_072790765.1 and WP_072792090.1 and WP_084660468.1 and WP_084660469.1

9. UDP-N-acetylmuramate:L-alanyl-gamma-D-glutamyl-meso-diaminopimelate ligase (UM3PL)
   L-alanine-D-glutamate-meso-2,6-diaminoheptanedioate + ATP + UDP-N-acetylmuramate -> ADP + H+ + Phosphate + UDP-N-acetylmuramoyl-L-alanyl-D-gamma-glutamyl-meso-2,6-diaminopimelate  (cytosol)

10. Murein D,D-endopeptidase (murein4px4p) (periplasm) (MDDEP1pp)
   H2O + Two disacharide linked murein units, tetrapeptide corsslinked tetrapeptide (A2pm->D-ala) (middle of chain) -> Two linked disacharide tetrapeptide murein units (uncrosslinked, middle of chain)  (periplasm)
   Genes: WP_084660152.1

11. Murein lytic transglycosylase (murein4p4p) (periplasm) (MLTGY1pp)
   Two linked disacharide tetrapeptide murein units (uncrosslinked, middle of chain) -> 2 N-Acetyl-D-glucosamine(anhydrous)N-Acetylmuramyl-tetrapeptide  (periplasm)
   Genes: WP_084660327.1

Genes: WP_072790765.1, WP_072792090.1, WP_084660468.1, WP_084660469.1, WP_072789060.1, WP_084660152.1, WP_084660327.1